Nitrate reduction (assimilation) in Ramlibacter pinisoli

Class: Nitrogen metabolism. Proteins placed by automatic annotation (unreviewed entries).

Other members. Genes: GON04_04000 (A0A6N8IRU2), nirB (GON04_16475, A0A6N8IW48)
